A KEGG organism pathway
Organism: Lysinibacillus xylanilyticus (Prokaryotes > Bacteria > Bacilli > Lysinibacillus)
Projected from a reference pathway through KEGG orthologs, so not all of it need apply to this organism.
Only part of this genome's gene assignments is listed here.

Reactions:
* 2-Succinylbenzoyl-CoA <=> 1,4-Dihydroxy-2-naphthoyl-CoA. 2-Succinylbenzoyl-CoA <=> 1,4-Dihydroxy-2-naphthoyl-CoA + H2O (R07263, EC 4.1.3.36). Catalysed by naphthoate synthase: menB (ACQCPS_20365).

This pathway is Ubiquinone and other terpenoid-quinone biosynthesis - Lysinibacillus xylanilyticus.
KEGG pathway lxn00130
Class: Metabolism > Metabolism of cofactors and vitamins

Ubiquinone (UQ), also called coenzyme Q, and plastoquinone (PQ) are electron carriers in oxidative phosphorylation and photosynthesis, respectively. The quinoid nucleus of ubiquinone is derived from the shikimate pathway; 4-hydroxybenzoate is directly formed from chorismate in bacteria, while it can be formed from either chorismate or tyrosine in yeast. The following biosynthesis of terpenoid moiety involves reactions of prenylation, decarboxylation, and three hydroxylations alternating with three methylations. The order of these reactions are somewhat different between bacteria and yeast. Phylloquinone (vitamin K1), menaquinone (vitamin K2), and tocopherol (vitamin E) are fat-soluble vitamins. Phylloquinone is a compound present in all photosynthetic plants serving as a cofactor for photosystem I-mediated electron transport. Menaquinone is an obligatory component of the electron-transfer pathway in bacteria.
